MapMan bin: Polyamine metabolism > polyamine conjugation > polyamine N-acetyltransferase (NATA)
Species: Ananas comosus
Database: MapMan bin assignment (PLAZA 5.0)
Identifier: 8.4.3
Parent bin: Polyamine metabolism > polyamine conjugation

Genes assigned to this bin (1):
- LOC109707152 (probable acetyltransferase NATA1-like)
